EMBL GEMs Ehrlichia ruminantium str Welgevonden: Membrane Lipid Metabolism
Organism: Ehrlichia ruminantium str Welgevonden
14 reactions and 5 genes.
The model file names no subsystems; reactions are grouped by the subsystem or pathway that their identifiers have in BiGG, VMH, KEGG or MetaCyc, so a group may be only a fragment of its pathway.

1. Acetyl-CoA C-acetyltransferase (ACACT1r), EC 2.3.1.9
   2 Acetyl-CoA ⇌ Acetoacetyl-CoA + CoA  (cytosol)

2. Acetyl-CoA carboxylase (ACCOAC), EC 6.4.1.2
   Acetyl-CoA + ATP + Bicarbonate → ADP + H+ + Malonyl-CoA + Phosphate  (cytosol)

3. Malonyl-CoA-ACP transacylase (MCOATA), EC 2.3.1.86
   Acyl carrier protein + Malonyl-CoA ⇌ CoA + Malonyl-[acyl-carrier protein]  (cytosol)

4. Beta-ketoacyl-ACP synthase (KAS14), EC 2.3.1.86
   Acetyl-ACP + H+ + Malonyl-[acyl-carrier protein] → Acyl carrier protein + Acetoacetyl-ACP + CO2  (cytosol)
   Genes: WP_011154901.1 or WP_011155252.1

5. Acetyl-CoA ACP transacylase (ACOATA), EC 2.3.1.86
   Acyl carrier protein + Acetyl-CoA ⇌ Acetyl-ACP + CoA  (cytosol)
   Genes: WP_011154901.1 or WP_011155252.1 or (WP_011154902.1 and WP_011155252.1)

6. Beta-ketoacyl-ACP synthase (2) (KAS15), EC 2.3.1.180
   Acetyl-CoA + H+ + Malonyl-[acyl-carrier protein] → Acetoacetyl-ACP + CO2 + CoA  (cytosol)
   Genes: WP_011154901.1 or WP_011155252.1

7. 3-hydroxy-myristoyl-ACP synthesis (KAS16)
   Dodecanoyl-ACP (n-C12:0ACP) + 2 H+ + Malonyl-[acyl-carrier protein] + NADPH → (R)-3-Hydroxytetradecanoyl-[acyl-carrier protein] + Acyl carrier protein + CO2 + NADP+  (cytosol)
   Genes: WP_011154901.1 and WP_011155066.1

8. Malonyl-ACP decarboxylase (MACPD), EC 4.1.1.87
   H+ + Malonyl-[acyl-carrier protein] → Acetyl-ACP + CO2  (cytosol)
   Genes: WP_011154901.1 or WP_011155252.1

9. 3-hydroxyacyl-CoA dehydrogenase (3-oxohexanoyl-CoA) (HACD2), EC 1.1.1.35
   3-Oxohexanoyl-CoA + H+ + NADH ⇌ (S)-3-Hydroxyhexanoyl-CoA + NAD+  (cytosol)
   Genes: WP_011155117.1

10. 3-hydroxyacyl-CoA dehydrogenase (3-oxooctanoyl-CoA) (HACD3), EC 1.1.1.35
   3-Oxooctanoyl-CoA + H+ + NADH ⇌ (S)-3-Hydroxyoctanoyl-CoA + NAD+  (cytosol)
   Genes: WP_011155117.1

11. 3-hydroxyacyl-CoA dehydrogenase (3-oxodecanoyl-CoA) (HACD4), EC 1.1.1.35
   3-Oxodecanoyl-CoA + H+ + NADH ⇌ (S)-3-Hydroxydecanoyl-CoA + NAD+  (cytosol)
   Genes: WP_011155117.1

12. 3-hydroxyacyl-CoA dehydrogenase (3-oxododecanoyl-CoA) (HACD5), EC 1.1.1.35
   3-Oxododecanoyl-CoA + H+ + NADH ⇌ (S)-3-Hydroxydodecanoyl-CoA + NAD+  (cytosol)
   Genes: WP_011155117.1

13. 3-hydroxyacyl-CoA dehydrogenase (3-oxotetradecanoyl-CoA) (HACD6), EC 1.1.1.35
   3-Oxotetradecanoyl-CoA + H+ + NADH ⇌ (S)-3-Hydroxytetradecanoyl-CoA + NAD+  (cytosol)
   Genes: WP_011155117.1

14. 3-hydroxyacyl-CoA dehydrogenase (3-oxohexadecanoyl-CoA) (HACD7), EC 1.1.1.35
   3-Oxohexadecanoyl-CoA + H+ + NADH ⇌ (S)-3-Hydroxyhexadecanoyl-CoA + NAD+  (cytosol)
   Genes: WP_011155117.1

Genes: WP_011154901.1, WP_011155252.1, WP_011154902.1, WP_011155117.1, WP_011155066.1